Organism: Collinsella aerofaciens C11, genome GCF_003856815.1 (Actinomycetota); 7 of 16 orthologous groups of one pathway present.

- RpoA, DNA-directed RNA polymerase, alpha subunit/40 kD subunit (COG0202): CV096_RS02435 (WP_195644174.1, 1492 aa), CV096_RS02915 (WP_006235276.1, 313 aa)
- RpoB, DNA-directed RNA polymerase, beta subunit/140 kD subunit (COG0085): CV096_RS02430 (WP_241154655.1, 1142 aa)
- RpoC, DNA-directed RNA polymerase, beta' subunit/160 kD subunit (COG0086): CV096_RS02435 (WP_195644174.1, 1492 aa)
- RpoD, DNA-directed RNA polymerase, sigma subunit (sigma70/sigma32) (COG0568): CV096_RS05615 (WP_055286388.1, 449 aa)
- RpoE, DNA-directed RNA polymerase specialized sigma subunit, sigma24 family (COG1595): CV096_RS02440 (WP_117734324.1, 172 aa), CV096_RS08300 (WP_114551454.1, 146 aa)
- FliA, DNA-directed RNA polymerase specialized sigma subunit (COG1191): CV096_RS05420 (WP_117790364.1, 263 aa)
- RPC10, DNA-directed RNA polymerase, subunit RPC12/RpoP, contains C4-type Zn-finger (COG1996): CV096_RS00580 (WP_124785742.1, 440 aa)
Not found in this genome: RpoE (COG3343), RpoEps (COG5503), RpoF (COG1460), RpoN (COG1508), RpoZ (COG1758), RPB5 (COG2012), RPB7 (COG1095), RPB9 (COG1594), RPB11 (COG1761)

Pathway or system: RNA polymerase.
